Subunit: TRAP1
Organism: Homo sapiens

Predicted complexes listed under this subunit:
1. TRAP1, DND1 [hu.MAP3]
2. LTA4H, HINT1, TRAP1 [hu.MAP2]
3. TRAP1, METTL25B, TINAG [hu.MAP3]
4. GLO1, TRAP1, NDUFAF7, NAXD [hu.MAP2]
5. PNP, VCL, ECHS1, TRAP1, PPA2 [hu.MAP2]
6. WDHD1, TRAP1, PLBD2, RBM12 [Havugimana2012]
7. PNP, ANXA4, ECHS1, TRAP1, ACSF3, NAXD [hu.MAP2]
8. TRAP1, TLR1, PANK2, DHX36 [Compleat, NetworkBlast]
9. TRAP1, TLR1, VPS33B, VIPAS39 [Compleat, NetworkBlast]
10. PGP, LTA4H, VCL, PITPNB, HINT1, TRAP1, NT5DC1 [hu.MAP2]